A KEGG organism pathway
Organism: Shewanella inventionis (Prokaryotes > Bacteria > other Gammaproteobacteria > Shewanella)
Derived from the reference map by orthology, which does not show that the pathway is active here.

[Reaction sequence 1]
1. Phosphoenolpyruvate + D-Erythrose 4-phosphate => 2-Dehydro-3-deoxy-D-arabino-heptonate 7-phosphate. Phosphoenolpyruvate + D-Erythrose 4-phosphate + H2O <=> 2-Dehydro-3-deoxy-D-arabino-heptonate 7-phosphate + Orthophosphate (R01826, EC 2.5.1.54). Catalysed by 3-deoxy-7-phosphoheptulonate synthase: K8B83_11495, K8B83_18110, aroG (K8B83_19735).
2. 2-Dehydro-3-deoxy-D-arabino-heptonate 7-phosphate => 3-Dehydroquinate. 2-Dehydro-3-deoxy-D-arabino-heptonate 7-phosphate <=> 3-Dehydroquinate + Orthophosphate (R03083, EC 4.2.3.4). Catalysed by 3-dehydroquinate synthase: aroB (K8B83_00050).
3. 3-Dehydroquinate <=> 3-Dehydroshikimate. 3-Dehydroquinate <=> 3-Dehydroshikimate + H2O (R03084, EC 4.2.1.10). Catalysed by 3-dehydroquinate dehydratase II: aroQ (K8B83_04825).
4. 3-Dehydroshikimate <=> Shikimate. Shikimate + NADP+ <=> 3-Dehydroshikimate + NADPH + H+ (R02413, EC 1.1.1.25). Catalysed by shikimate dehydrogenase: aroE (K8B83_02345).
5. Shikimate => Shikimate 3-phosphate. ATP + Shikimate <=> ADP + Shikimate 3-phosphate (R02412, EC 2.7.1.71). Catalysed by shikimate kinase: aroK (K8B83_00055).
6. Shikimate 3-phosphate <=> 5-O-(1-Carboxyvinyl)-3-phosphoshikimate. Phosphoenolpyruvate + Shikimate 3-phosphate <=> Orthophosphate + 5-O-(1-Carboxyvinyl)-3-phosphoshikimate (R03460, EC 2.5.1.19). Catalysed by 3-phosphoshikimate 1-carboxyvinyltransferase: aroA (K8B83_12270).
7. 5-O-(1-Carboxyvinyl)-3-phosphoshikimate => Chorismate. 5-O-(1-Carboxyvinyl)-3-phosphoshikimate <=> Chorismate + Orthophosphate (R01714, EC 4.2.3.5). Catalysed by chorismate synthase: aroC (K8B83_16550).

[Reaction sequence 2]
1. Chorismate => Anthranilate. Chorismate + Ammonia <=> Anthranilate + Pyruvate + H2O (R00985, EC 4.1.3.27). Catalysed by anthranilate synthase component I: K8B83_10350; anthranilate synthase component II: K8B83_10345. Alternatively: Chorismate + L-Glutamine <=> Anthranilate + Pyruvate + L-Glutamate (R00986, EC 4.1.3.27). Catalysed by anthranilate synthase component I: K8B83_10350; anthranilate synthase component II: K8B83_10345.
2. Anthranilate <=> N-(5-Phospho-D-ribosyl)anthranilate. N-(5-Phospho-D-ribosyl)anthranilate + Diphosphate <=> Anthranilate + 5-Phospho-alpha-D-ribose 1-diphosphate (R01073, EC 2.4.2.18). Catalysed by anthranilate phosphoribosyltransferase: trpD (K8B83_10340).
3. N-(5-Phospho-D-ribosyl)anthranilate <=> 1-(2-Carboxyphenylamino)-1-deoxy-D-ribulose 5-phosphate (R03509, EC 5.3.1.24). Catalysed by indole-3-glycerol phosphate synthase / phosphoribosylanthranilate isomerase: trpCF (K8B83_10335).
4. 1-(2-Carboxyphenylamino)-1-deoxy-D-ribulose 5-phosphate <=> Indoleglycerol phosphate. 1-(2-Carboxyphenylamino)-1-deoxy-D-ribulose 5-phosphate <=> Indoleglycerol phosphate + CO2 + H2O (R03508, EC 4.1.1.48). Catalysed by indole-3-glycerol phosphate synthase / phosphoribosylanthranilate isomerase: trpCF.
5. Indoleglycerol phosphate <=> L-Tryptophan. L-Serine + Indoleglycerol phosphate <=> L-Tryptophan + D-Glyceraldehyde 3-phosphate + H2O (R02722, EC 4.2.1.20). Catalysed by tryptophan synthase alpha chain: trpA (K8B83_10325); tryptophan synthase beta chain: trpB (K8B83_10330).

[Reaction sequence 3]
1. Chorismate <=> Prephenate (R01715, EC 5.4.99.5). Catalysed by chorismate mutase / prephenate dehydratase: K8B83_18090; chorismate mutase / prephenate dehydrogenase: tyrA (K8B83_18105).
2. Prephenate => Phenylpyruvate. Prephenate <=> Phenylpyruvate + H2O + CO2 (R01373, EC 4.2.1.51). Catalysed by chorismate mutase / prephenate dehydratase: K8B83_18090.
3. Phenylpyruvate <=> L-Phenylalanine. L-Phenylalanine + 2-Oxoglutarate <=> Phenylpyruvate + L-Glutamate (R00694, EC 2.6.1.1, 2.6.1.57, 2.6.1.9). Catalysed by aspartate aminotransferase: K8B83_12265; histidinol-phosphate aminotransferase: hisC (K8B83_14490); aromatic-amino-acid transaminase: K8B83_12790.

[Reaction sequence 4]
1. Chorismate <=> Prephenate. Reaction R01715 (K8B83_18090, tyrA), as in step 1 of reaction sequence 3.
2. Prephenate <=> 3-(4-Hydroxyphenyl)pyruvate. Prephenate + NAD+ <=> 3-(4-Hydroxyphenyl)pyruvate + CO2 + NADH + H+ (R01728, EC 1.3.1.12). Catalysed by chorismate mutase / prephenate dehydrogenase: tyrA.
3. 3-(4-Hydroxyphenyl)pyruvate <=> L-Tyrosine. L-Tyrosine + 2-Oxoglutarate <=> 3-(4-Hydroxyphenyl)pyruvate + L-Glutamate (R00734, EC 2.6.1.1, 2.6.1.57, 2.6.1.9). Catalysed by aspartate aminotransferase: K8B83_12265; histidinol-phosphate aminotransferase: hisC; aromatic-amino-acid transaminase: K8B83_12790.

[Further reactions]
Prephenate => L-Arogenate. Oxaloacetate + L-Arogenate <=> L-Aspartate + Prephenate (R01731, EC 2.6.1.57). Catalysed by aromatic-amino-acid transaminase: K8B83_12790.
L-Arogenate => L-Phenylalanine. L-Arogenate <=> L-Phenylalanine + H2O + CO2 (R00691, EC 4.2.1.51). Catalysed by chorismate mutase / prephenate dehydratase: K8B83_18090.
Indoleglycerol phosphate <=> Indole. Indoleglycerol phosphate <=> Indole + D-Glyceraldehyde 3-phosphate (R02340, EC 4.2.1.20). Catalysed by tryptophan synthase alpha chain: trpA; tryptophan synthase beta chain: trpB.
Indole => L-Tryptophan. L-Serine + Indole <=> L-Tryptophan + H2O (R00674, EC 4.2.1.20). Catalysed by tryptophan synthase alpha chain: trpA; tryptophan synthase beta chain: trpB.
L-Phenylalanine => L-Tyrosine. Tetrahydrobiopterin + L-Phenylalanine + Oxygen <=> Dihydrobiopterin + L-Tyrosine + H2O (R01795, EC 1.14.16.1). Catalysed by phenylalanine-4-hydroxylase: phhA (K8B83_09805).

Name of this pathway: Phenylalanine, tyrosine and tryptophan biosynthesis - Shewanella inventionis
KEGG pathway sinv00400
Class: Metabolism > Amino acid metabolism

[Modules complete in this genome]
Shikimate pathway, phosphoenolpyruvate + erythrose-4P => chorismate (M00022)
Tryptophan biosynthesis, chorismate => tryptophan (M00023)
Phenylalanine biosynthesis, chorismate => phenylpyruvate => phenylalanine (M00024)
Tyrosine biosynthesis, chorismate => HPP => tyrosine (M00025)
